Trans-2-enoyl-CoA reductase, mitochondrial (Enoyl-[acyl-carrier-protein] reductase, mitochondrial, Mecr, UniProt F1LPY7)

Organism: Rattus norvegicus
EC: 1.3.1.104
Copies in the complex: 2

Function
Catalyzes the NADPH-dependent reduction of trans-2-enoyl thioesters in mitochondrial fatty acid synthesis (fatty acid synthesis type II). Fatty acid chain elongation in mitochondria uses acyl carrier protein (ACP) as an acyl group carrier, but the enzyme accepts both ACP and CoA thioesters as substrates in vitro. Has a preference for short and medium chain substrates, including trans-2-hexenoyl-CoA (C6), trans-2-decenoyl-CoA (C10), and trans-2-hexadecenoyl-CoA (C16).

Reactions catalysed
(2E)-Hexenoyl-CoA + NADPH => Hexanoyl-CoA + NADP
(2E)-Octenoyl-CoA + NADPH => Octanoyl-CoA + NADP
(2E)-Decenoyl-CoA + NADPH => Decanoyl-CoA + NADP
(2E)-Dodecenoyl-CoA + NADPH => Lauroyl-CoA + NADP
(2E)-Tetradecenoyl-CoA + NADPH => Tetradecanoyl-CoA  + NADP
(2E)-Hexadecenoyl-CoA + NADPH => Palmityl-CoA + NADP